D-ribose degradation in Habropoda laboriosa

Class: Carbohydrate metabolism. Proteins placed by automatic annotation (unreviewed entries).

Sub-pathway: D-ribose 5-phosphate from beta-D-ribopyranose
Step 2 of 2: ribokinase (EC 2.7.1.15). Genes: WH47_10140 (A0A0L7R4A1)
  D-ribose + ATP = D-ribose 5-phosphate + ADP + H(+) [RHEA:13697]
